Target: Tyw5
Organism: Mus musculus (translated from human by orthology)
Evidence: text mining, prediction, high-throughput screens or automatic expansion of pathway diagrams; not curated as such by hand
Identifier: A2RSX7
Protein name: tRNA wybutosine-synthesizing protein 5

Text-mined or predicted regulation:
1. Transcription factors without a cited paper, each regulates transcription of Tyw5: Stat1 [PAZAR, DoRothEA confidence D]